Pyruvate metabolism - Vibrio nigripulchritudo
KEGG pathway vni00620
Organism: Vibrio nigripulchritudo (Prokaryotes > Bacteria > other Gammaproteobacteria > Vibrio)
The steps and any description are KEGG's general ones. This genome's genes are matched to them by orthology.
Class: Metabolism > Carbohydrate metabolism

[Pyruvate oxidation, pyruvate => acetyl-CoA (module M00307, complete in this genome)]
1) Pyruvate + Thiamin diphosphate => 2-(alpha-Hydroxyethyl)thiamine diphosphate. Pyruvate + Thiamin diphosphate <=> 2-(alpha-Hydroxyethyl)thiamine diphosphate + CO2 (R00014, EC 1.2.4.1). Catalysed by pyruvate dehydrogenase E1 component: aceE (VIBNI_A0181).
2) 2-(alpha-Hydroxyethyl)thiamine diphosphate + Enzyme N6-(lipoyl)lysine <=> [Dihydrolipoyllysine-residue acetyltransferase] S-acetyldihydrolipoyllysine + Thiamin diphosphate (R03270, EC 1.2.4.1). Catalysed by pyruvate dehydrogenase E1 component: aceE.
3) [Dihydrolipoyllysine-residue acetyltransferase] S-acetyldihydrolipoyllysine <=> Acetyl-CoA + Enzyme N6-(dihydrolipoyl)lysine. Acetyl-CoA + Enzyme N6-(dihydrolipoyl)lysine <=> CoA + [Dihydrolipoyllysine-residue acetyltransferase] S-acetyldihydrolipoyllysine (R02569, EC 2.3.1.12). Catalysed by pyruvate dehydrogenase E2 component (dihydrolipoyllysine-residue acetyltransferase): aceF (VIBNI_A0182), VIBNI_A0480, acoC (VIBNI_A0879).
- Alternative to steps 1-3: Pyruvate => Acetyl-CoA. Pyruvate + CoA + NAD+ <=> Acetyl-CoA + CO2 + NADH + H+ (R00209, EC 1.2.1.104). Catalysed by pyruvate dehydrogenase E1 component: aceE; dihydrolipoyl dehydrogenase: lpd (VIBNI_A0183), VIBNI_A3589; pyruvate dehydrogenase E2 component (dihydrolipoyllysine-residue acetyltransferase): aceF, VIBNI_A0480, acoC.
4) Enzyme N6-(dihydrolipoyl)lysine <=> Enzyme N6-(lipoyl)lysine. Enzyme N6-(dihydrolipoyl)lysine + NAD+ <=> Enzyme N6-(lipoyl)lysine + NADH + H+ (R07618, EC 1.8.1.4). Catalysed by dihydrolipoyl dehydrogenase: lpd, VIBNI_A3589.

[Phosphate acetyltransferase-acetate kinase pathway, acetyl-CoA => acetate (module M00579, complete in this genome)]
1) Acetyl-CoA <=> Acetyl phosphate. Acetyl-CoA + Orthophosphate <=> CoA + Acetyl phosphate (R00230, EC 2.3.1.8). Catalysed by phosphate acetyltransferase: pta (VIBNI_B0182); phosphate acetyltransferase: pta (VIBNI_A2402).
2) Acetyl phosphate <=> Acetate. ATP + Acetate <=> ADP + Acetyl phosphate (R00315, EC 2.7.2.1). Catalysed by acetate kinase: ackA (VIBNI_A2401), ackA (VIBNI_B1211).

[CAM (Crassulacean acid metabolism), dark (module M00168, complete in this genome)]
1) Phosphoenolpyruvate + CO2 => Oxaloacetate. Orthophosphate + Oxaloacetate <=> H2O + Phosphoenolpyruvate + CO2 (R00345, EC 4.1.1.31). Catalysed by phosphoenolpyruvate carboxylase: ppc (VIBNI_A3596).
2) Oxaloacetate <=> (S)-Malate. (S)-Malate + NAD+ <=> Oxaloacetate + NADH + H+ (R00342, EC 1.1.1.37). Catalysed by malate dehydrogenase: mdh (VIBNI_A2929).

[Further reactions]
- (S)-Malate <=> Pyruvate + CO2. (S)-Malate + NADP+ <=> Pyruvate + CO2 + NADPH + H+ (R00216, EC 1.1.1.40). Catalysed by malate dehydrogenase (oxaloacetate-decarboxylating)(NADP+): VIBNI_A3602.
- Pyruvate <=> Phosphoenolpyruvate. ATP + Pyruvate + H2O <=> AMP + Phosphoenolpyruvate + Orthophosphate (R00199, EC 2.7.9.2). Catalysed by pyruvate, water dikinase: ppsA (VIBNI_B0757).
- Phosphoenolpyruvate => Pyruvate. ATP + Pyruvate <=> ADP + Phosphoenolpyruvate (R00200, EC 2.7.1.40). Catalysed by pyruvate kinase: pykA (VIBNI_A2340), pykF (VIBNI_A2884), pykA (VIBNI_B1116).
- Acetyl phosphate => Acetate. Acetyl phosphate + H2O <=> Acetate + Orthophosphate (R00317, EC 3.6.1.7). Catalysed by acylphosphatase: yccX (VIBNI_A1812).
- Acetyl-CoA + Formate <=> Pyruvate. Acetyl-CoA + Formate <=> CoA + Pyruvate (R00212, EC 2.3.1.54). Catalysed by formate C-acetyltransferase: pflB (VIBNI_A1095).
- Acetate <=> Acetyl adenylate. ATP + Acetate <=> Diphosphate + Acetyl adenylate (R00316, EC 6.2.1.1). Catalysed by acetyl-CoA synthetase: acs (VIBNI_A3298).
- Acetyl adenylate <=> Acetyl-CoA. Acetyl adenylate + CoA <=> AMP + Acetyl-CoA (R00236, EC 6.2.1.1). Catalysed by acetyl-CoA synthetase: acs.
- Acetyl-CoA => Acetoacetyl-CoA. 2 Acetyl-CoA <=> CoA + Acetoacetyl-CoA (R00238, EC 2.3.1.9). Catalysed by acetyl-CoA C-acetyltransferase: phbA (VIBNI_A1234), phbA (VIBNI_B0465), phbA (VIBNI_B1306).
- Acetyl-CoA => (S)-Malate. (S)-Malate + CoA <=> Acetyl-CoA + H2O + Glyoxylate (R00472, EC 2.3.3.9). Catalysed by malate synthase: glcB (VIBNI_A1520), aceB (VIBNI_B1440).
- (S)-Malate <=> Pyruvate. (S)-Malate + NAD+ <=> Pyruvate + CO2 + NADH + H+ (R00214, EC 1.1.1.38). Catalysed by malate dehydrogenase (oxaloacetate-decarboxylating): sfcA (VIBNI_A1146).
- Acetyl-CoA => Malonyl-CoA. ATP + Acetyl-CoA + HCO3- <=> ADP + Orthophosphate + Malonyl-CoA (R00742, EC 6.4.1.2). Catalysed by acetyl-CoA carboxylase, biotin carboxylase subunit: accC (VIBNI_A3303), accC (VIBNI_B0749); acetyl-CoA carboxylase carboxyl transferase subunit alpha: accA (VIBNI_A2488); acetyl-CoA carboxylase carboxyl transferase subunit beta: accD (VIBNI_A0805); acetyl-CoA carboxylase biotin carboxyl carrier protein: accB (VIBNI_A3302), VIBNI_B0750.
- Acetyl-CoA <=> Acetate. Acetyl-CoA + Propanoate <=> Acetate + Propanoyl-CoA (R00928, EC 2.8.3.1). Catalysed by propionate CoA-transferase: VIBNI_B0422.
- Acetyl-CoA => alpha-Isopropylmalate. alpha-Isopropylmalate + CoA <=> Acetyl-CoA + 3-Methyl-2-oxobutanoic acid + H2O (R01213, EC 2.3.3.13). Catalysed by 2-isopropylmalate synthase: leuA (VIBNI_A2908).
- Pyruvate <=> (R)-Lactate. (R)-Lactate + Quinone <=> Pyruvate + Hydroquinone (R11591, EC 1.1.5.12). Catalysed by D-lactate dehydrogenase (quinone): dld (VIBNI_A1880).
- (R)-Lactate <=> Pyruvate. (R)-Lactate + NAD+ <=> Pyruvate + NADH + H+ (R00704, EC 1.1.1.28). Catalysed by D-lactate dehydrogenase (quinone): dld; D-lactate dehydrogenase: ldhA (VIBNI_B1236).
- Oxaloacetate <=> Phosphoenolpyruvate. ATP + Oxaloacetate <=> ADP + Phosphoenolpyruvate + CO2 (R00341, EC 4.1.1.49). Catalysed by phosphoenolpyruvate carboxykinase (ATP): pck (VIBNI_A3383).
- Phosphoenolpyruvate => Pyruvate. Nucleoside triphosphate + Pyruvate <=> NDP + Phosphoenolpyruvate (R02320, EC 2.7.1.40). Catalysed by pyruvate kinase: pykA, pykF.
- Oxaloacetate => Pyruvate. Oxaloacetate + 2 Sodium cation <=> Pyruvate + CO2 + 2 Sodium cation (R12212, EC 7.2.4.2). Catalysed by oxaloacetate decarboxylase (Na+ extruding) subunit alpha: oadA (VIBNI_A0153); carboxybiotin decarboxylase: oadB2 (VIBNI_A0154).
- (S)-Malate <=> Fumarate. (S)-Malate <=> Fumarate + H2O (R01082, EC 4.2.1.2). Catalysed by fumarate hydratase, class I: VIBNI_A1980; fumarate hydratase, class II: fumC1 (VIBNI_B0982).
- Fumarate => Succinate. Quinone + Succinate <=> Hydroquinone + Fumarate (R02164, EC 1.3.5.1). Catalysed by succinate dehydrogenase flavoprotein subunit: frdA (VIBNI_A3236); succinate dehydrogenase iron-sulfur subunit: frdB (VIBNI_A3237); succinate dehydrogenase subunit C: frdC (VIBNI_A3238); succinate dehydrogenase subunit D: frdD (VIBNI_A3239).
- (S)-Lactate => Pyruvate. (S)-Lactate + 2 Ferricytochrome c <=> Pyruvate + 2 Ferrocytochrome c + 2 H+ (R00196, EC 1.1.2.3). Catalysed by L-lactate dehydrogenase (cytochrome): lldD (VIBNI_B0798).
- Acetaldehyde <=> Acetyl-CoA. Acetaldehyde + CoA + NAD+ <=> Acetyl-CoA + NADH + H+ (R00228, EC 1.2.1.10). Catalysed by acetaldehyde dehydrogenase / alcohol dehydrogenase: adhE (VIBNI_A0888).
- Acetaldehyde <=> Acetate. Acetaldehyde + NAD+ + H2O <=> Acetate + NADH + H+ (R00710, EC 1.2.1.3). Catalysed by aldehyde dehydrogenase (NAD+): VIBNI_A0852, VIBNI_A0960, cddD (VIBNI_A1233).
- Acetaldehyde <=> Acetate. Acetaldehyde + NADP+ + H2O <=> Acetate + NADPH + H+ (R00711, EC 1.2.1.-). Catalysed by aldehyde dehydrogenase: aldA (VIBNI_A1321).
- Ethanol <=> Acetaldehyde. Ethanol + NAD+ <=> Acetaldehyde + NADH + H+ (R00754, EC 1.1.1.1). Catalysed by S-(hydroxymethyl)glutathione dehydrogenase / alcohol dehydrogenase: frmA (VIBNI_A0638); acetaldehyde dehydrogenase / alcohol dehydrogenase: adhE; alcohol dehydrogenase, propanol-preferring: adhT (VIBNI_A3310); alcohol dehydrogenase: adhB (VIBNI_B0861).
- (R)-S-Lactoylglutathione => (R)-Lactate. (R)-S-Lactoylglutathione + H2O <=> Glutathione + (R)-Lactate (R01736, EC 3.1.2.6). Catalysed by hydroxyacylglutathione hydrolase: VIBNI_A2033, gloB (VIBNI_A2480).
- Methylglyoxal => Pyruvate. Methylglyoxal + NAD+ + H2O <=> Pyruvate + NADH + H+ (R00203, EC 1.2.1.22). Catalysed by lactaldehyde dehydrogenase / glycolaldehyde dehydrogenase: aldA (VIBNI_B2048).
- (S)-Lactaldehyde => (S)-Lactate. (S)-Lactaldehyde + NAD+ + H2O <=> (S)-Lactate + NADH + H+ (R01446, EC 1.2.1.22). Catalysed by lactaldehyde dehydrogenase / glycolaldehyde dehydrogenase: aldA.
- (R)-S-Lactoylglutathione <=> Methylglyoxal. (R)-S-Lactoylglutathione <=> Glutathione + Methylglyoxal (R02530, EC 4.4.1.5). Catalysed by lactoylglutathione lyase: gloA (VIBNI_A0898), VIBNI_B0584, VIBNI_B0775.

[Modules complete in this genome]
- Phosphate acetyltransferase-acetate kinase pathway, acetyl-CoA => acetate (M00579)
- CAM (Crassulacean acid metabolism), dark (M00168)
- Pyruvate oxidation, pyruvate => acetyl-CoA (M00307)
